Organism: Arabidopsis thaliana
Source: PlantRegMap

Targets with a motif in open or footprinted chromatin (236):
AT2G22220, QWRF2, ECT8, AT1G55530, MYB20, eIFiso4G1, MT1A, AT2G38660, AT5G15320, AT3G13404, AT2G17150, AT3G10845, AT3G26430, YSL1, AT5G42940, PMR6, RABA1g, AT1G48640, ITPK1, AT2G38465, AT1G07560, DIR1, ARGOS, LLG3, AT1G80290,
AT1G75170, AT5G14020, AT1G44960, AT2G24960, PDF1, IP5PII, LINC3, UMAMIT10, AT5G03837, RCD1, AT2G02570, POLA2, LCBK2, SIP1, AT2G20605, AT1G07550, BGAL17, AT1G64450, ERF73, AT5G26360, AT1G49850, AT5G59840, AT5G20550, AT1G19200, CYP71A12,
AT5G45690, AT1G69520, EXPA6, FLA17, AT5G57391, AT1G45180, AT5G20400, AT2G39420, PYL3, AT1G26761, BBX14, TCH2, CPL3, AT1G75335, RH39, AT2G05250, AT2G28080, PCK1, TOZ, PP2-A13, AT4G28350, AT5G52815, AT5G59450, AT5G57790, AGL26,
iPGAM1, AT3G54910, AT2G13900, AT4G23050, AT1G53600, BRU6, AT1G07590, AT2G32090, CGR3, AT3G07140, AT3G24180, RVE8, ZYP1b, PUP14, AT4G15730, AT4G23770, AT5G57860, AT2G32380, AT1G10390, AT3G46960, BUG22, FAC1, CDKB2;1, EMB1303, AT1G45170,
AT2G18193, AT4G38825, UMAMIT40, AT1G78790, AT1G73240, NUDX25, AT5G07400, SUVH3, UBQ10, DUR, AT2G36280, PANK2, AT3G13403, TUA4, AT5G35732, EMB1075, WAK2, AT5G58540, AT2G03470, ECHIA, AFP1, RLK902, AT2G22230, OTC, AT3G60380,
GSH2, AT1G44080, BGLU40, AT3G09595, MIR829, AT5G20190, MTO3, AT5G67350, AT5G54720, AT5G28040, LOL1, ATHB54, AT1G66910, AFP2, AT3G04210, AT5G10730, AT3G17400, GCP4, AT5G22870, AOC1, RING1A, ILP1, AT5G05890, AT5G01860, GOX2,
AT1G10150, AT2G01300, AT3G12320, AT2G03260, EM1, RCA, PBP1, AT4G32750, CHL-CPN10, PXN, GALS1, AT2G28120, AT1G35350, AT4G27740, AT4G38060, AT3G10015, RRA3, ABCG43, ATG18C, DIP2, CSR1, AT1G70200, AT3G14410, AT3G02065, AT5G16235,
JAL31, ATRZ-1A, RPN5B, ADCL, AT3G17710, AT4G21870, POLGAMMA2, AT4G02200, AT5G52740, AT2G18690, AT3G10840, GAUT7, AT4G04745, LCR67, AT4G26240, ARL, HAT22, CAX4, ABCG25, SYP42, TRM11, SWI1, AT3G47980, ABR1, AT2G24390,
AT5G59350, RALF23, AT1G08315, AT5G64572, AT2G24380, AT5G04780, AT3G03100, RBOHA, AT3G49744, AT2G45100, AT1G05136, AT1G23880, PRXR1, AT1G77480, AT1G72130, CPK27, AT1G26730, TAPX, AO1, PSP, AT5G12010, AT1G51890, AT2G05786, AT2G16940, GDH1,
CIPK25, TRM19, AT1G32720, AT4G15160, AT5G52660, IBM1, AT5G44569, SQD1, ABCG14, AT1G74410, LSM6B

Regulon: FBH4 targets
Transcription factor gene: AT2G42280
